Starch and sucrose metabolism - Streptococcus periodonticum
KEGG pathway spei00500
Organism: Streptococcus periodonticum (Prokaryotes > Bacteria > Bacilli > Streptococcus)
Genes are placed on KEGG's reference pathway by orthology. The organism may not use every step.
Class: Metabolism > Carbohydrate metabolism

Glycogen biosynthesis, glucose-1P => glycogen/starch (module M00854, complete in this genome)
Step 1: D-Glucose 1-phosphate => UDP-glucose. UTP + D-Glucose 1-phosphate <=> Diphosphate + UDP-glucose (R00289, EC 2.7.7.9). Catalysed by UTP--glucose-1-phosphate uridylyltransferase: galU (EHW89_08010).
Step 2: UDP-glucose => Amylose. Reaction R00292. No gene is listed for this step.
Step 3: From the substrate of step 1: D-Glucose 1-phosphate => ADP-glucose. ATP + D-Glucose 1-phosphate <=> Diphosphate + ADP-glucose (R00948, EC 2.7.7.27). Catalysed by glucose-1-phosphate adenylyltransferase: EHW89_02950, glgD (EHW89_02955).
Step 4: ADP-glucose => Amylose. ADP-glucose + Amylose <=> ADP + Amylose (R02421, EC 2.4.1.21). Catalysed by starch synthase: glgA (EHW89_02960).
Step 5: Amylose <=> Starch (R02110, EC 2.4.1.18). Catalysed by 1,4-alpha-glucan branching enzyme: glgB (EHW89_02945).

Glycogen degradation, glycogen => glucose-6P (module M00855, complete in this genome)
Step 1: Starch => D-Glucose 1-phosphate. Starch + Orthophosphate <=> Amylose + D-Glucose 1-phosphate (R02111, EC 2.4.1.1). Catalysed by glycogen phosphorylase: EHW89_02965, glgP (EHW89_08925); 4-alpha-glucanotransferase: malQ (EHW89_08930); pullulanase: pulA (EHW89_04145), pulA (EHW89_08965).
Step 2: D-Glucose 1-phosphate <=> D-Glucose 6-phosphate (R08639, EC 5.4.2.2). Catalysed by phosphoglucomutase: EHW89_05160, EHW89_05545.

Further reactions
* D-Glucose => D-Glucose 6-phosphate. ATP + D-Glucose <=> ADP + D-Glucose 6-phosphate (R00299, EC 2.7.1.2). Catalysed by glucokinase: EHW89_04925.
* D-Glucose 6-phosphate <=> D-Fructose 6-phosphate (R00771, EC 5.3.1.9). Catalysed by glucose-6-phosphate isomerase: EHW89_08170.
* alpha,alpha'-Trehalose 6-phosphate => D-Glucose + D-Glucose 6-phosphate. H2O + alpha,alpha'-Trehalose 6-phosphate <=> D-Glucose + D-Glucose 6-phosphate (R00837, EC 3.2.1.93). Catalysed by trehalose-6-phosphate hydrolase: treC (EHW89_02240).
* alpha,alpha-Trehalose => alpha,alpha'-Trehalose 6-phosphate. alpha,alpha-Trehalose + Protein N(pi)-phospho-L-histidine <=> alpha,alpha'-Trehalose 6-phosphate + Protein histidine (R02780, EC 2.7.1.201). Catalysed by trehalose PTS system EIIBC or EIIBCA component: treB (EHW89_02235).
* Cellobiose => 6-Phospho-beta-D-glucosyl-(1,4)-D-glucose. Protein N(pi)-phospho-L-histidine + Cellobiose <=> Protein histidine + 6-Phospho-beta-D-glucosyl-(1,4)-D-glucose (R11172, EC 2.7.1.205). Catalysed by cellobiose PTS system EIIA component: EHW89_06175, EHW89_07735, EHW89_07885; cellobiose PTS system EIIB component: EHW89_06170, EHW89_07745, EHW89_07890; cellobiose PTS system EIIC component: EHW89_04945, EHW89_06165, EHW89_07740, EHW89_07900.
* 6-Phospho-beta-D-glucosyl-(1,4)-D-glucose => D-Glucose 6-phosphate + D-Glucose. 6-Phospho-beta-D-glucosyl-(1,4)-D-glucose + H2O <=> D-Glucose + D-Glucose 6-phosphate (R00839, EC 3.2.1.86). Catalysed by 6-phospho-beta-glucosidase: EHW89_07730, EHW89_07805, EHW89_07855.
* Starch <=> Dextrin + Maltose (R02112, EC 3.2.1.1). Catalysed by alpha-amylase: EHW89_04890.
* Maltose => Maltose 6'-phosphate. Protein N(pi)-phospho-L-histidine + Maltose <=> Protein histidine + Maltose 6'-phosphate (R04111, EC 2.7.1.208). Catalysed by maltose PTS system EIICB or EIICBA component: EHW89_06895.
* Maltose 6'-phosphate => Maltose. Maltose 6'-phosphate + H2O <=> Maltose + Orthophosphate (R10486, EC 3.1.3.90). Catalysed by maltose 6'-phosphate phosphatase: EHW89_06890.
* Maltose => D-Glucose + Amylose. Amylose + n D-Glucose <=> n Maltose (R05196, EC 2.4.1.25). Catalysed by 4-alpha-glucanotransferase: malQ.
* Maltodextrin => Maltose. Maltodextrin + H2O <=> Maltose (R11262, EC 3.2.1.1). Catalysed by alpha-amylase: EHW89_04890.
* Sucrose => D-Glucose + D-Fructose. Sucrose + H2O <=> D-Fructose + D-Glucose (R00801, EC 3.2.1.26). Catalysed by beta-fructofuranosidase: EHW89_07280.
* D-Fructose => D-Fructose 6-phosphate. ATP + D-Fructose <=> ADP + D-Fructose 6-phosphate (R00760, EC 2.7.1.4). Catalysed by fructokinase: EHW89_07270.
* Sucrose => Sucrose 6-phosphate. Sucrose + Protein N(pi)-phospho-L-histidine <=> Sucrose 6-phosphate + Protein histidine (R00811, EC 2.7.1.211). Catalysed by sucrose PTS system EIIBCA or EIIBC component: EHW89_07275.
* Sucrose 6-phosphate => D-Fructose + D-Glucose 6-phosphate. Sucrose 6-phosphate + H2O <=> D-Fructose + D-Glucose 6-phosphate (R03921, EC 3.2.1.26). Catalysed by beta-fructofuranosidase: EHW89_07280.

Compounds on the reference map, across all species
UDP-glucose; D-Glucose; D-Fructose 6-phosphate; Sucrose; D-Glucose 6-phosphate; D-Fructose; D-Glucose 1-phosphate; Cellobiose; Maltose; Isomaltose; Starch; Dextran; GDP-glucose; ADP-glucose; CDP-glucose; beta-D-Glucose 1-phosphate; alpha,alpha'-Trehalose 6-phosphate; Amylose; Dextrin; Cellulose; beta-D-Glucoside; 1,3-beta-D-Glucan; Cyclomaltodextrin; alpha,alpha-Trehalose; alpha-D-Glucose 1,6-bisphosphate; Levanbiose; Cellodextrin; Maltodextrin; Sucrose 6'-phosphate; Maltose 6'-phosphate; (2,1-beta-D-Fructosyl)n; 6-Phospho-beta-D-glucosyl-(1,4)-D-glucose; 3-Ketosucrose; Levan; 1-alpha-D-[(1->4)-alpha-D-Glucosyl](n-1)-alpha-D-glucopyranoside; Sucrose 6-phosphate; alpha-Maltose 1-phosphate

Modules complete in this genome
* Glycogen degradation, glycogen => glucose-6P (M00855)
* Glycogen biosynthesis, glucose-1P => glycogen/starch (M00854)

Related pathways
* Glycolysis / Gluconeogenesis; Amino sugar and nucleotide sugar metabolism
